Organism: Phyllostachys edulis
Source: MapMan bin assignment (PLAZA 5.0)

Genes assigned to this bin (2):
- PH02Gene05065
- PH02Gene16969

MapMan bin: Polyamine metabolism > polyamine degradation > FAD-dependent polyamine oxidase activities > polyamine oxidase (PAO5)
Identifier: 8.5.2.3
Parent bin: Polyamine metabolism > polyamine degradation > FAD-dependent polyamine oxidase activities
